# Carbon fixation in photosynthetic organisms - Nocardioides mesophilus
KEGG pathway nmes00710
Organism: Nocardioides mesophilus (Prokaryotes > Bacteria > Actinomycetota > Nocardioides)
The steps and any description are KEGG's general ones. This genome's genes are matched to them by orthology.
Class: Metabolism > Energy metabolism

Reductive pentose phosphate cycle (Calvin cycle) (module M00165, partly present)
1. CO2 + D-Ribulose 1,5-bisphosphate => 3-Phospho-D-glycerate. Reaction R00024. No gene is listed for this step.
2. 3-Phospho-D-glycerate => 3-Phospho-D-glyceroyl phosphate. ATP + 3-Phospho-D-glycerate <=> ADP + 3-Phospho-D-glyceroyl phosphate (R01512, EC 2.7.2.3). Catalysed by phosphoglycerate kinase: H9L09_21210.
3. 3-Phospho-D-glyceroyl phosphate => D-Glyceraldehyde 3-phosphate. D-Glyceraldehyde 3-phosphate + Orthophosphate + NAD+ <=> 3-Phospho-D-glyceroyl phosphate + NADH + H+ (R01061, EC 1.2.1.12). Catalysed by glyceraldehyde 3-phosphate dehydrogenase (phosphorylating): gap (H9L09_21215).
4. D-Glyceraldehyde 3-phosphate <=> Glycerone phosphate (R01015, EC 5.3.1.1). Catalysed by triosephosphate isomerase (TIM): H9L09_21205.
5. D-Glyceraldehyde 3-phosphate + Glycerone phosphate => D-Fructose 1,6-bisphosphate. D-Fructose 1,6-bisphosphate <=> Glycerone phosphate + D-Glyceraldehyde 3-phosphate (R01068, EC 4.1.2.13). Catalysed by fructose-bisphosphate aldolase, class II: fbaA (H9L09_07510).
6. D-Fructose 1,6-bisphosphate => D-Fructose 6-phosphate. D-Fructose 1,6-bisphosphate + H2O <=> D-Fructose 6-phosphate + Orthophosphate (R00762, EC 3.1.3.11). Catalysed by fructose-1,6-bisphosphatase II: glpX (H9L09_14005).
7. D-Fructose 6-phosphate + D-Glyceraldehyde 3-phosphate <=> D-Erythrose 4-phosphate + D-Xylulose 5-phosphate (R01067, EC 2.2.1.1). Catalysed by transketolase: H9L09_05495, H9L09_05500, H9L09_21165.
8. D-Erythrose 4-phosphate + Glycerone phosphate => Sedoheptulose 1,7-bisphosphate. Sedoheptulose 1,7-bisphosphate <=> Glycerone phosphate + D-Erythrose 4-phosphate (R01829, EC 4.1.2.13). Catalysed by fructose-bisphosphate aldolase, class II: fbaA.
9. From the product of step 7: D-Erythrose 4-phosphate + D-Fructose 6-phosphate => Sedoheptulose 7-phosphate + D-Glyceraldehyde 3-phosphate. Sedoheptulose 7-phosphate + D-Glyceraldehyde 3-phosphate <=> D-Erythrose 4-phosphate + D-Fructose 6-phosphate (R08575, EC 2.2.1.2). Catalysed by transaldolase: tal (H9L09_21170).
10. From the product of step 8: Sedoheptulose 1,7-bisphosphate => Sedoheptulose 7-phosphate. Reaction R01845. No gene is listed for this step.
11. Sedoheptulose 7-phosphate + D-Glyceraldehyde 3-phosphate <=> D-Ribose 5-phosphate + D-Xylulose 5-phosphate (R01641, EC 2.2.1.1). Catalysed by transketolase: H9L09_05495, H9L09_05500, H9L09_21165.
12. D-Ribose 5-phosphate <=> D-Ribulose 5-phosphate (R01056, EC 5.3.1.6). Catalysed by ribose 5-phosphate isomerase B: H9L09_02830.
13. From the product of step 11: D-Xylulose 5-phosphate => D-Ribulose 5-phosphate. D-Ribulose 5-phosphate <=> D-Xylulose 5-phosphate (R01529, EC 5.1.3.1). Catalysed by ribulose-phosphate 3-epimerase: rpe (H9L09_19255).
14. D-Ribulose 5-phosphate => D-Ribulose 1,5-bisphosphate. Reaction R01523. No gene is listed for this step.

Further reactions
Oxaloacetate => (S)-Malate. (S)-Malate + NAD+ <=> Oxaloacetate + NADH + H+ (R00342, EC 1.1.1.37). Catalysed by malate dehydrogenase: H9L09_04770.
Pyruvate => Phosphoenolpyruvate. ATP + Pyruvate + Orthophosphate <=> AMP + Phosphoenolpyruvate + Diphosphate (R00206, EC 2.7.9.1). Catalysed by pyruvate, orthophosphate dikinase: ppdK (H9L09_12520).
